Methane metabolism - Turicibacter faecis
KEGG pathway tfc00680
Organism: Turicibacter faecis (Prokaryotes > Bacteria > other Bacillota > Turicibacter)
Genes are placed on KEGG's reference pathway by orthology. The organism may not use every step.
Only part of this genome's gene assignments is listed here.
Class: Metabolism > Energy metabolism

[Formaldehyde assimilation, ribulose monophosphate pathway (module M00345, partly present)]
1) D-Ribulose 5-phosphate + Formaldehyde => D-arabino-Hex-3-ulose 6-phosphate. Reaction R05338.
2) D-arabino-Hex-3-ulose 6-phosphate => D-Fructose 6-phosphate. Reaction R05339.
3) D-Fructose 6-phosphate => D-Fructose 1,6-bisphosphate. ATP + D-Fructose 6-phosphate <=> ADP + D-Fructose 1,6-bisphosphate (R00756, EC 2.7.1.11). Catalysed by 6-phosphofructokinase 1: pfkA (T23_15850).
4) D-Fructose 1,6-bisphosphate <=> D-Glyceraldehyde 3-phosphate. D-Fructose 1,6-bisphosphate <=> Glycerone phosphate + D-Glyceraldehyde 3-phosphate (R01068, EC 4.1.2.13). Catalysed by fructose-bisphosphate aldolase, class II: T23_02810.

[Further reactions]
Glycine => L-Serine. 5,10-Methylenetetrahydrofolate + Glycine + H2O <=> Tetrahydrofolate + L-Serine (R00945, EC 2.1.2.1). Catalysed by glycine hydroxymethyltransferase: glyA (T23_00110).
2-Phospho-D-glycerate <=> Phosphoenolpyruvate. 2-Phospho-D-glycerate <=> Phosphoenolpyruvate + H2O (R00658, EC 4.2.1.11). Catalysed by enolase 1/2/3: eno (T23_02530).
Acetate <=> Acetyl phosphate. ATP + Acetate <=> ADP + Acetyl phosphate (R00315, EC 2.7.2.1). Catalysed by acetate kinase: ackA (T23_15880).
Acetyl phosphate <=> Acetyl-CoA. Acetyl-CoA + Orthophosphate <=> CoA + Acetyl phosphate (R00230, EC 2.3.1.8). Catalysed by phosphate acetyltransferase: pta (T23_20530).
D-Fructose 1,6-bisphosphate => D-Fructose 6-phosphate. D-Fructose 1,6-bisphosphate + H2O <=> D-Fructose 6-phosphate + Orthophosphate (R00762, EC 3.1.3.11). Catalysed by fructose-1,6-bisphosphatase II: glpX (T23_00350).
L-Serine => 5,10-Methylenetetrahydromethanopterin. L-Serine + 5,6,7,8-Tetrahydromethanopterin <=> 5,10-Methylenetetrahydromethanopterin + Glycine + H2O (R09099, EC 2.1.2.1). Catalysed by glycine hydroxymethyltransferase: glyA.
2-Phospho-D-glycerate <=> 3-Phospho-D-glycerate (R01518, EC 5.4.2.12). Catalysed by 2,3-bisphosphoglycerate-independent phosphoglycerate mutase: gpmI (T23_02510).
